One subsystem of EMBL GEMs Mycobacterium litorale F4, a genome-scale metabolic model of Mycobacterium litorale F4: 10 reactions and 2 genes.
The model file names no subsystems; reactions are grouped by the subsystem or pathway that their identifiers have in BiGG, VMH, KEGG or MetaCyc, so a group may be only a fragment of its pathway.

1. 3 Hydroxyacyl ACPCoA Transacylase
   (R)-3-Hydroxydecanoyl-[acyl-carrier protein] + CoA <-> Acyl carrier protein + (R)-Hydroxydecanoyl-CoA  (cytosol)
   Genes: WP_078018100.1

2. 3 Hydroxyacyl ACPCoA Transacylase
   (R)-3-Hydroxydodecanoyl-[acyl-carrier protein] + CoA <-> Acyl carrier protein + (R)-3-Hydroxydodecanoyl-CoA  (cytosol)
   Genes: WP_078018100.1

3. 3 Hydroxyacyl ACPCoA Transacylase
   (R)-3-Hydroxytetradecanoyl-[acyl-carrier protein] + CoA <-> Acyl carrier protein + (R)-3-hydroxytetradecanoyl-coa  (cytosol)
   Genes: WP_078018100.1

4. 3 Hydroxyacyl ACPCoA Transacylase
   (R)-3-Hydroxyhexanoyl-[acyl-carrier protein] + CoA <-> Acyl carrier protein + (R)-Hydroxyhexanoyl-CoA  (cytosol)
   Genes: WP_078018100.1

5. 3 Hydroxyacyl ACPCoA Transacylase
   (R)-3-Hydroxyoctanoyl-[acyl-carrier protein] + CoA <-> Acyl carrier protein + (R)-Hydroxyoctanoyl-CoA  (cytosol)
   Genes: WP_078018100.1

6. 3R  3 Hydroxyacyl CoANADP oxidoreductase, EC 1.1.1.36
   3-Oxooctanoyl-CoA + H+ + NADPH <-> NADP+ + (R)-Hydroxyoctanoyl-CoA  (cytosol)
   Genes: WP_078017431.1

7. 3R  3 Hydroxyacyl CoANADP oxidoreductase, EC 1.1.1.36
   3-Oxohexanoyl-CoA + H+ + NADPH <-> NADP+ + (R)-Hydroxyhexanoyl-CoA  (cytosol)
   Genes: WP_078017431.1

8. 3R  3 Hydroxyacyl CoANADP oxidoreductase, EC 1.1.1.36
   3-Oxotetradecanoyl-CoA + H+ + NADPH <-> NADP+ + (R)-3-hydroxytetradecanoyl-coa  (cytosol)
   Genes: WP_078017431.1

9. R  Hydroxyacyl CoANADP oxidoreductase
   3-Oxododecanoyl-CoA + H+ + NADPH <-> NADP+ + (R)-3-Hydroxydodecanoyl-CoA  (cytosol)
   Genes: WP_078017431.1

10. 3R  3 Hydroxyacyl CoANADP oxidoreductase, EC 1.1.1.36
   3-Oxodecanoyl-CoA + H+ + NADPH <-> NADP+ + (R)-Hydroxydecanoyl-CoA  (cytosol)
   Genes: WP_078017431.1

Subsystem: PHAs Metabolism